A KEGG organism pathway
Organism: Bradyrhizobium dasycarpae (Prokaryotes > Bacteria > Alphaproteobacteria > Bradyrhizobium)
Derived from the reference map by orthology, which does not show that the pathway is active here.
Only part of this genome's gene assignments is listed here.

Reactions:
- D-Glucose 1-phosphate <=> alpha-D-Glucose 6-phosphate (R00959, EC 5.4.2.2). Catalysed by phosphoglucomutase: pgm (ACETMP_15775).

This pathway is Galactose metabolism - Bradyrhizobium dasycarpae.
KEGG pathway bdy00052
Class: Metabolism > Carbohydrate metabolism

Modules complete in this genome:
- Galactonate degradation, De Ley-Doudoroff pathway, galactonate => glycerate-3P (M00552)
